# RNA processing > mRNA silencing > miRNA pathway > DCL1-HYL1 miRNA biogenesis complex > endoribonuclease component DCL1

Organism: Beta vulgaris
Source: MapMan bin assignment (PLAZA 5.0)

Genes assigned to this bin (1):
- EL10Ac1g00162

Identifier: 16.9.2.1.1
Parent bin: RNA processing > mRNA silencing > miRNA pathway > DCL1-HYL1 miRNA biogenesis complex
